Riboflavin/FAD biosynthesis in Desulfobacter BMAN-1

Genome GCA_028768525.1 (Thermodesulfobacteriota); 8 of 12 orthologous groups present.

- ribA, GTP cyclohydrolase II (COG0807; EC 3.5.4.25): HUN04_22825 (WDP92400.1, 352 aa), HUN04_24255 (WDP92664.1, 400 aa)
- ArfB, 2-amino-5-formylamino-6-ribosylaminopyrimidin-4-one 5'-monophosphate deformylase (COG1402; EC 3.5.1.102): HUN04_09395 (WDP89911.1, 244 aa)
- RibD1, Diaminohydroxyphosphoribosylaminopyrimidine deaminase (COG0117; EC 3.5.4.26): HUN04_24245 (WDP92662.1, 382 aa)
- RibD2, 5-amino-6-(5-phosphoribosylamino)uracil reductase (COG1985; EC 1.1.1.193): HUN04_24245 (WDP92662.1, 382 aa)
- RibB, 3,4-dihydroxy-2-butanone 4-phosphate synthase (COG0108; EC 4.1.99.12): HUN04_03515 (WDP88851.1, 218 aa), HUN04_24255 (WDP92664.1, 400 aa)
- RibE, 6,7-dimethyl-8-ribityllumazine synthase (COG0054; EC 2.5.1.78): HUN04_24260 (WDP92665.1, 156 aa)
- RibC, Riboflavin synthase (COG0307; EC 2.5.1.9): HUN04_24250 (WDP92663.1, 221 aa)
- RibF1, FAD synthase (COG0196; EC 2.7.7.2): HUN04_02825 (WDP88723.1, 309 aa)
Not found in this genome: gch3 (COG2429), RibCA (COG1731), RifK (COG1339), RibL (COG0615)
